7-cyano-7-deazaguanine biosynthesis in Desulfomonile tiedjei DSM 6799

Class: Purine metabolism. Proteins placed by automatic annotation (unreviewed entries).

Member: 6-carboxytetrahydropterin synthase (EC 4.1.2.50). Genes: Desti_0743 (I4C1M7), Desti_1219 (I4C2Z1), Desti_2993 (I4C7W8)
  7,8-dihydroneopterin 3'-triphosphate + H2O = 6-carboxy-5,6,7,8-tetrahydropterin + triphosphate + acetaldehyde + 2 H(+) [RHEA:27966]
Member: 7-carboxy-7-deazaguanine synthase (EC 4.3.99.3). Genes: queE (Desti_3913, I4CAG4)
  6-carboxy-5,6,7,8-tetrahydropterin + H(+) = 7-carboxy-7-carbaguanine + NH4(+) [RHEA:27974]
Member: 7-cyano-7-deazaguanine synthase (EC 6.3.4.20). Genes: queC (Desti_2808, I4C7D7)
  7-carboxy-7-carbaguanine + NH4(+) + 2 ATP = 7-cyano-7-carbaguanine + 2 AMP + 2 diphosphate + 2 H(+) [RHEA:27982]
